Mycolicibacterium sp. 46.1-1 (Dengtongchu/Genome-metabolic-model): Lysine metabolism
Organism: Mycolicibacterium sp.
7 reactions and 3 genes.
The model file names no subsystems; reactions are grouped by the subsystem or pathway that their identifiers have in BiGG, VMH, KEGG or MetaCyc, so a group may be only a fragment of its pathway.

reaction | equation | compartment | EC | gene rule | PMID
AASAD3: L-aminoadipate-semialdehyde dehydrogenase (NADH) | L 2 Aminoadipate 6 semialdehyde + H2O + NAD+ -> L 2 Aminoadipate + 2 H+ + NADH | cytosol | 1.2.1.31 | - | -
AATA: 2 aminoadipate transaminase | 2 Oxoadipate + L-Glutamate <-> L 2 Aminoadipate + 2-Oxoglutarate | cytosol | 2.6.1.39 | NODE_22_length_89610_cov_48_422786_35 | -
APTNAT: 5-aminopentanoate:2-oxoglutarate aminotransferase | 5-Aminopentanoate + 2-Oxoglutarate <-> L-Glutamate + 5-Oxopentanoate | cytosol | 2.6.1.48 | - | -
OXPTNDH: Glutarate-semialdehyde:NAD+ oxidoreductase | H2O + NAD+ + 5-Oxopentanoate <-> Glutarate + 2 H+ + NADH | cytosol | 1.2.1.20 | NODE_1_length_707657_cov_58_370032_145 or NODE_6_length_326957_cov_53_616482_149 | -
GLCOAS: Glutaryl-CoA synthetase | ATP + CoA + Glutarate -> ADP + Glutaryl-CoA mitochondria + Phosphate | cytosol | 6.2.1.6 | - | -
GLUTCOADHc: Glutaryl-CoA dehydrogenase (citosol) | FAD + Glutaryl-CoA mitochondria + H+ -> Crotonoyl-CoA + CO2 + FADH2 | cytosol | 1.3.8.6, 1.3.99.7 | - | -
LYSRC: Lysine racemase | L-Lysine <-> D-Lysine | cytosol | 5.1.1.5, 5.1.1.9 | - | -

Genes: NODE_22_length_89610_cov_48_422786_35, NODE_1_length_707657_cov_58_370032_145, NODE_6_length_326957_cov_53_616482_149